Valine, leucine, and isoleucine metabolism in Melghirimyces thermohalophilus DSM 45514
Subsystem of EMBL GEMs Melghirimyces thermohalophilus DSM 45514, a genome-scale metabolic model of Melghirimyces thermohalophilus DSM 45514. It holds 19 reactions and 16 genes.
The model file names no subsystems; reactions are grouped by the subsystem or pathway that their identifiers have in BiGG, VMH, KEGG or MetaCyc, so a group may be only a fragment of its pathway.

reaction | equation | compartment | EC | gene rule | PMID
3HBCOAHL: 3-hydroxyisobutyryl-CoA hydrolase | H2O + (S)-3-Hydroxyisobutyryl-CoA => CoA + H+ + 3-Hydroxy-2-methylpropanoate | cytosol | 3.1.2.4 | - | -
ACLS: Acetolactate synthase | H+ + 2 Pyruvate => (S)-2-Acetolactate + CO2 | cytosol | 2.2.1.6 | WP_091569959.1 and WP_091570069.1 | -
KARA1: Ketol-acid reductoisomerase (2,3-dihydroxy-3-methylbutanoate) | (R)-2,3-Dihydroxy-3-methylbutanoate + NADP+ <=> (S)-2-Acetolactate + H+ + NADPH | cytosol | 1.1.1.86 | WP_091569962.1 | -
ACOADH2: Acyl CoA dehydrogenase  isobutyryl CoA | O2 + 2 Isobutyryl-CoA => 2 H2O + 2 2-Methylprop-2-enoyl-CoA | cytosol | 1.3.99.2 | WP_091566046.1 or WP_091571248.1 | -
DHAD1: Dihydroxy-acid dehydratase (2,3-dihydroxy-3-methylbutanoate) | (R)-2,3-Dihydroxy-3-methylbutanoate => 3-Methyl-2-oxobutanoate + H2O | cytosol | 4.2.1.9 | WP_091565326.1 or WP_091569956.1 | -
IPPS: 2-isopropylmalate synthase | 3-Methyl-2-oxobutanoate + Acetyl-CoA + H2O => 3-Carboxy-3-hydroxy-4-methylpentanoate + CoA + H+ | cytosol | 2.3.3.13 | WP_091569964.1 | -
IPPMIb: 2-isopropylmalate hydratase | 2-Isopropylmaleate + H2O <=> 3-Carboxy-3-hydroxy-4-methylpentanoate | cytosol | 4.2.1.33 | WP_091567614.1 and WP_091567617.1 | -
VALDHr: Valine dehydrogenase | H2O + NAD+ + L-Valine <=> 3-Methyl-2-oxobutanoate + H+ + NADH + Ammonium | cytosol | 1.4.1.23, 1.4.1.9 | WP_091568300.1 | -
VALTA: Valine transaminase | 2-Oxoglutarate + L-Valine <=> 3-Methyl-2-oxobutanoate + L-Glutamate | cytosol | 2.6.1.6 | WP_091566903.1 | -
ILETA: Isoleucine transaminase | 2-Oxoglutarate + L-Isoleucine <=> (S)-3-Methyl-2-oxopentanoate + L-Glutamate | cytosol | 2.6.1.42 | WP_091566903.1 | -
LEUTA: Leucine transaminase | 2-Oxoglutarate + L-Leucine <=> 4-Methyl-2-oxopentanoate + L-Glutamate | cytosol | 2.6.1.67 | WP_091566903.1 | -
LLEUDr: L leucine dehydrogenase | H2O + L-Leucine + NAD+ <=> 4-Methyl-2-oxopentanoate + H+ + NADH + Ammonium | cytosol | 1.4.1.9 | WP_091568300.1 | -
IPMD: 3-isopropylmalate dehydrogenase | 3-Carboxy-2-hydroxy-4-methylpentanoate + NAD+ => 3-Carboxy-4-methyl-2-oxopentanoate + H+ + NADH | cytosol | 1.1.1.85 | WP_091569966.1 | -
OMCDC: 2-Oxo-4-methyl-3-carboxypentanoate decarboxylation | 3-Carboxy-4-methyl-2-oxopentanoate + H+ => 4-Methyl-2-oxopentanoate + CO2 | cytosol | 1.1.1.85 | none (spontaneous) | -
IPPMIa: 3-isopropylmalate dehydratase | 3-Carboxy-2-hydroxy-4-methylpentanoate <=> 2-Isopropylmaleate + H2O | cytosol | 4.2.1.33 | WP_091567614.1 and WP_091567617.1 | -
THRD_L: L-threonine deaminase | L-Threonine => 2-Oxobutanoate + Ammonium | cytosol | 4.3.1.19 | WP_091565656.1 or WP_091570194.1 or WP_091572958.1 | -
ACHBS: 2-aceto-2-hydroxybutanoate synthase | 2-Oxobutanoate + H+ + Pyruvate => (S)-2-Aceto-2-hydroxybutanoate + CO2 | cytosol | 2.2.1.6 | WP_091569959.1 and WP_091570069.1 | -
KARA2: Ketol-acid reductoisomerase (2-Acetolactate) | (S)-2-Aceto-2-hydroxybutanoate + H+ + NADPH <=> (R)-2,3-Dihydroxy-3-methylpentanoate + NADP+ | cytosol | 1.1.1.86 | WP_091569962.1 | -
DHAD2: Dihydroxy-acid dehydratase (2,3-dihydroxy-3-methylpentanoate) | (R)-2,3-Dihydroxy-3-methylpentanoate => (S)-3-Methyl-2-oxopentanoate + H2O | cytosol | 4.2.1.9 | WP_091565326.1 or WP_091569956.1 | -